Organism: Escherichia coli CFT073. Proteins placed by automatic annotation (unreviewed entries).

Sub-pathway: acetyl-CoA from acetate
Step 1 of 2: acetate kinase (EC 2.7.2.1). Genes: tdcD (c4530, A0A0H2VC85)
  acetate + ATP = acetyl phosphate + ADP [RHEA:11352]
Step 2 of 2: phosphate acetyltransferase (EC 2.3.1.8). Genes: pta (c2840, A0A0H2V9A8)
  acetyl-CoA + phosphate = acetyl phosphate + CoA [RHEA:19521]

Pathway: acetyl-CoA biosynthesis (metabolic intermediate biosynthesis) in Escherichia coli CFT073.
